Carbohydrate-active enzymes of one genome, by CAZy family (locus or protein name [GenBank protein]).
Glycoside Hydrolases (GH) in 13 proteins; GlycosylTransferases (GT) in 5 proteins

GH2 (3): HVV71_11300 (UidA) [QLM39299.1]; HVV71_17615 (LacZ) [QLM40410.1]; HVV71_03220 (EbgA) [QLM37873.1]
GH24 (3): HVV71_16535 (RrrD) [QLM40218.1]; HVV71_19295 (RrrD) [QLM40697.1]; HVV71_11620 [QLM39354.1]
GH31 (2): HVV71_22310 (YihQ) [QLM41231.1]; HVV71_00255 (YicI) [QLM37321.1]
GH38 (1): HVV71_15585 (MngB) [QLM40058.1]
GH63 (1): HVV71_03200 (YgjK) [QLM37869.1]
GH186 (2): HVV71_13975 (MdoG) [QLM41507.1]; HVV71_12345 (OpgD) [QLM39469.1]
GHnc (1): HVV71_13740 (YceG) [QLM39720.1]
GT119 (2): HVV71_16055 (MrdB) [QLM40136.1]; HVV71_19975 (FtsW) [QLM40817.1]
GT120 (1): HVV71_22725 (WzyE) [QLM41301.1]
GT121 (1): HVV71_00430 [QLM37356.1]
GT134 (1): HVV71_08710 (WzY) [QLM38856.1]

Name of this entry: Escherichia coli RHB04-C10.